L-histidine degradation into L-glutamate in Roseibium aggregatum

Class: Amino-acid degradation. Proteins placed by automatic annotation (unreviewed entries).

Sub-pathway: N-formimidoyl-L-glutamate from L-histidine
Step 1 of 3: histidine ammonia-lyase (EC 4.3.1.3). Genes: hutH (LAL4801_02381, A0A0M6Y3J6)
  L-histidine = trans-urocanate + NH4(+) [RHEA:21232]
Step 2 of 3: urocanate hydratase (EC 4.2.1.49). Genes: hutU (LAL4801_02383, A0A0M6Y4K6)
  4-imidazolone-5-propanoate = trans-urocanate + H2O [RHEA:13101]
Step 3 of 3: imidazolonepropionase (EC 3.5.2.7). Genes: hutI (LAL4801_02380, A0A0M6Y2M0)
  4-imidazolone-5-propanoate + H2O = N-formimidoyl-L-glutamate [RHEA:23660]
